# Valine, leucine and isoleucine degradation - Meyerozyma guilliermondii
KEGG pathway pgu00280
Organism: Meyerozyma guilliermondii (Eukaryotes > Fungi > Ascomycetes > Pichiomycetes)
Genes are placed on KEGG's reference pathway by orthology. The organism may not use every step.
Class: Metabolism > Amino acid metabolism

Reactions
* L-Leucine <=> 4-Methyl-2-oxopentanoate. L-Leucine + 2-Oxoglutarate <=> 4-Methyl-2-oxopentanoate + L-Glutamate (R01090, EC 2.6.1.42). Catalysed by branched-chain amino acid aminotransferase: PGUG_02458.
* Enzyme N6-(dihydrolipoyl)lysine => Enzyme N6-(lipoyl)lysine. Enzyme N6-(dihydrolipoyl)lysine + NAD+ <=> Enzyme N6-(lipoyl)lysine + NADH + H+ (R07618, EC 1.8.1.4). Catalysed by dihydrolipoyl dehydrogenase: PGUG_01180.
* 3-Methylbutanoyl-CoA => 3-Methylcrotonyl-CoA. 3-Methylbutanoyl-CoA + FAD <=> 3-Methylcrotonyl-CoA + FADH2 (R04095, EC 1.3.8.7). Catalysed by acyl-CoA dehydrogenase: PGUG_00776.
* (S)-2-Methylbutanoyl-CoA => 2-Methylbut-2-enoyl-CoA. (S)-2-Methylbutanoyl-CoA + Acceptor <=> 2-Methylbut-2-enoyl-CoA + Reduced acceptor (R03172, EC 1.3.8.7). Catalysed by acyl-CoA dehydrogenase: PGUG_00776.
* 2-Methylacetoacetyl-CoA => Propanoyl-CoA + Acetyl-CoA. Propanoyl-CoA + Acetyl-CoA <=> CoA + 2-Methylacetoacetyl-CoA (R00927, EC 2.3.1.16). Catalysed by acetyl-CoA acyltransferase 1: PGUG_01256, PGUG_01298.
* Acetyl-CoA <=> Acetoacetyl-CoA. 2 Acetyl-CoA <=> CoA + Acetoacetyl-CoA (R00238, EC 2.3.1.16, 2.3.1.9). Catalysed by acetyl-CoA C-acetyltransferase: PGUG_01489; acetyl-CoA acyltransferase 1: PGUG_01256, PGUG_01298.
* Acetyl-CoA + Acetoacetyl-CoA => (S)-3-Hydroxy-3-methylglutaryl-CoA. (S)-3-Hydroxy-3-methylglutaryl-CoA + CoA <=> Acetyl-CoA + H2O + Acetoacetyl-CoA (R01978, EC 2.3.3.10). Catalysed by hydroxymethylglutaryl-CoA synthase: PGUG_04243.
* 2-Methylpropanoyl-CoA => 2-Methylprop-2-enoyl-CoA. 2-Methylpropanoyl-CoA + Acceptor <=> 2-Methylprop-2-enoyl-CoA + Reduced acceptor (R02661, EC 1.3.8.7). Catalysed by acyl-CoA dehydrogenase: PGUG_00776.
* (S)-3-Hydroxyisobutyryl-CoA => (S)-3-Hydroxyisobutyrate. (S)-3-Hydroxyisobutyryl-CoA + H2O <=> CoA + (S)-3-Hydroxyisobutyrate (R05064, EC 3.1.2.4). Catalysed by 3-hydroxyisobutyryl-CoA hydrolase: PGUG_04316.
* (S)-3-Hydroxyisobutyrate <=> (S)-Methylmalonate semialdehyde. (S)-3-Hydroxyisobutyrate + NAD+ <=> (S)-Methylmalonate semialdehyde + NADH + H+ (R05066, EC 1.1.1.31). Catalysed by 3-hydroxyisobutyrate/3-hydroxypropionate dehydrogenase: PGUG_03513.
* (S)-Methylmalonate semialdehyde => Methylmalonate. (S)-Methylmalonate semialdehyde + NAD+ + H2O <=> Methylmalonate + NADH + H+ (R03869, EC 1.2.1.3). Catalysed by aldehyde dehydrogenase (NAD+): PGUG_02735, PGUG_05452, PGUG_03008, PGUG_02417, PGUG_04505, PGUG_02904, PGUG_00081.
* L-Valine <=> 3-Methyl-2-oxobutanoic acid. L-Valine + 2-Oxoglutarate <=> 3-Methyl-2-oxobutanoic acid + L-Glutamate (R01214, EC 2.6.1.42). Catalysed by branched-chain amino acid aminotransferase: PGUG_02458.
* 2-Methyl-3-oxopropanoate => Propanoyl-CoA. 2-Methyl-3-oxopropanoate + CoA + NAD+ <=> Propanoyl-CoA + CO2 + NADH + H+ (R00922, EC 1.2.1.27). Catalysed by malonate-semialdehyde dehydrogenase (acetylating) / methylmalonate-semialdehyde dehydrogenase: PGUG_05360.
* L-Isoleucine <=> (S)-3-Methyl-2-oxopentanoic acid. L-Isoleucine + 2-Oxoglutarate <=> (S)-3-Methyl-2-oxopentanoic acid + L-Glutamate (R02199, EC 2.6.1.42). Catalysed by branched-chain amino acid aminotransferase: PGUG_02458.
* L-3-Aminoisobutanoate <=> (S)-Methylmalonate semialdehyde. L-3-Aminoisobutanoate + 2-Oxoglutarate <=> (S)-Methylmalonate semialdehyde + L-Glutamate (R04188, EC 2.6.1.22). Catalysed by 4-aminobutyrate aminotransferase / (S)-3-amino-2-methylpropionate transaminase: PGUG_01516, PGUG_03850.

Compounds on the reference map, across all species
Acetyl-CoA; Thiamin diphosphate; Succinyl-CoA; Propanoyl-CoA; L-Leucine; 3-Methyl-2-oxobutanoic acid; Acetoacetate; L-Valine; 4-Methyl-2-oxopentanoate; Acetoacetyl-CoA; 2-Methyl-3-oxopropanoate; (S)-3-Hydroxy-3-methylglutaryl-CoA; L-Isoleucine; 2-Methylpropanoyl-CoA; (S)-3-Methyl-2-oxopentanoic acid; (S)-Methylmalonyl-CoA; (R)-3-Amino-2-methylpropanoate; (R)-Methylmalonyl-CoA; Methylmalonate; 3-Methylbutanoyl-CoA; 3-Methylcrotonyl-CoA; 3-Methylglutaconyl-CoA; L-3-Aminoisobutanoate; 2-Methylacetoacetyl-CoA; 2-Methylbut-2-enoyl-CoA; 2-Methylprop-2-enoyl-CoA; (2S,3S)-3-Hydroxy-2-methylbutanoyl-CoA; Branched chain fatty acid; 3-Hydroxyisovaleryl-CoA; (S)-3-Hydroxyisobutyryl-CoA; (S)-3-Hydroxyisobutyrate; (S)-Methylmalonate semialdehyde; Enzyme N6-(lipoyl)lysine; Enzyme N6-(dihydrolipoyl)lysine; 3-Methyl-1-hydroxybutyl-ThPP; [Dihydrolipoyllysine-residue (2-methylpropanoyl)transferase] S-(3-methylbutanoyl)dihydrolipoyllysine; 2-Methyl-1-hydroxypropyl-ThPP; [Dihydrolipoyllysine-residue (2-methylpropanoyl)transferase] S-(2-methylpropanoyl)dihydrolipoyllysine; 2-Methyl-1-hydroxybutyl-ThPP; [Dihydrolipoyllysine-residue (2-methylpropanoyl)transferase] S-(2-methylbutanoyl)dihydrolipoyllysine; (S)-2-Methylbutanoyl-CoA; 3-Hydroxyisovalerate

Related pathways
* Citrate cycle (TCA cycle); Pyrimidine metabolism; Valine, leucine and isoleucine biosynthesis; Propanoate metabolism; Terpenoid backbone biosynthesis
